Fatty acid activation in Mycobacterium malmoense IP1130001
Subsystem of EMBL GEMs Mycobacterium malmoense IP1130001, a genome-scale metabolic model of Mycobacterium malmoense IP1130001. It holds 6 reactions and 10 genes.
The model file names no subsystems; reactions are grouped by the subsystem or pathway that their identifiers have in BiGG, VMH, KEGG or MetaCyc, so a group may be only a fragment of its pathway.

1. Fatty acid  CoA ligase  hexadecanoate, EC 6.2.1.3
   ATP + CoA + Hexadecanoate (n-C16:0) => AMP + Palmitoyl-CoA (n-C16:0CoA) + Diphosphate  (cytosol)
   Genes: WP_071510094.1 or WP_071512569.1 or WP_083010242.1 or WP_083010468.1 or WP_083010748.1 or WP_083011344.1 or WP_083011380.1 or WP_083011401.1 or WP_083012968.1

2. Fatty acid  CoA ligase  hexadecenoate
   ATP + CoA + Hexadecenoate (n-C16:1) => AMP + Hexadecenoyl-CoA (n-C16:1CoA) + Diphosphate  (cytosol)
   Genes: WP_071510094.1 or WP_083010242.1 or WP_083010468.1 or WP_083010748.1 or WP_083011344.1

3. Fatty acid  CoA ligase  octadecanoate, EC 6.2.1.3
   ATP + CoA + Octadecanoate (n-C18:0) => AMP + Diphosphate + Stearoyl-CoA (n-C18:0CoA)  (cytosol)
   Genes: WP_071510094.1 or WP_083010468.1

4. Fatty acid  CoA ligase  octadecenoate
   ATP + CoA + Octadecenoate (n-C18:1) => AMP + Octadecenoyl-CoA (n-C18:1CoA) + Diphosphate  (cytosol)
   Genes: WP_071510094.1 or WP_083010242.1 or WP_083010468.1 or WP_083010748.1 or WP_083011219.1 or WP_083011344.1

5. Fatty-acid--CoA ligase
   ATP + CoA + Arachidic acid => AMP + Diphosphate + Arachidyl coenzyme A  (cytosol)
   Genes: WP_071510094.1 or WP_083010468.1

6. Fatty-acid--CoA ligase (octanoate), EC 6.2.1.3
   ATP + CoA + Octanoate (n-C8:0) => AMP + Octanoyl-CoA (n-C8:0CoA) + Diphosphate  (cytosol)
   Genes: WP_071510094.1 or WP_083010468.1 or WP_083011380.1